Pathway: Caprolactam degradation - Cytobacillus kochii
KEGG pathway bko00930
Organism: Cytobacillus kochii (Prokaryotes > Bacteria > Bacilli > Cytobacillus)
Projected from a reference pathway through KEGG orthologs, so not all of it need apply to this organism.
Class: Metabolism > Xenobiotics biodegradation and metabolism

Reactions
- Adipyl-CoA => 5-Carboxy-2-pentenoyl-CoA. Adipyl-CoA + FAD <=> 5-Carboxy-2-pentenoyl-CoA + FADH2 (R06943, EC 1.3.99.-). Catalysed by acyl-CoA dehydrogenase: CKF48_20080, CKF48_20095.
- 5-Carboxy-2-pentenoyl-CoA => (3S)-3-Hydroxyadipyl-CoA. 5-Carboxy-2-pentenoyl-CoA + H2O <=> (3S)-3-Hydroxyadipyl-CoA (R06942, EC 4.2.1.17). Catalysed by enoyl-CoA hydratase: CKF48_05810.
- (3S)-3-Hydroxyadipyl-CoA => 3-Oxoadipyl-CoA. (3S)-3-Hydroxyadipyl-CoA + NAD+ <=> 3-Oxoadipyl-CoA + NADH + H+ (R06941, EC 1.1.1.157). Catalysed by 3-hydroxybutyryl-CoA dehydrogenase: CKF48_08520.
